Organism: Wenzhouxiangella limi. Proteins placed by automatic annotation (unreviewed entries).

Sub-pathway: AMP from IMP
Step 1 of 2: adenylosuccinate synthase (EC 6.3.4.4). Genes: purA (G3I74_06630, A0A845UV84)
  IMP + L-aspartate + GTP = N(6)-(1,2-dicarboxyethyl)-AMP + GDP + phosphate + 2 H(+) [RHEA:15753]
Step 2 of 2: adenylosuccinate lyase (EC 4.3.2.2). Genes: purB (G3I74_03795, A0A845VC37)
  (2S)-2-[5-amino-1-(5-phospho-beta-D-ribosyl)imidazole-4-carboxamido]succinate = 5-amino-1-(5-phospho-beta-D-ribosyl)imidazole-4-carboxamide + fumarate [RHEA:23920]
  N(6)-(1,2-dicarboxyethyl)-AMP = fumarate + AMP [RHEA:16853]

Pathway: AMP biosynthesis via de novo pathway (purine metabolism) in Wenzhouxiangella limi.
